Photobacterium_phosphoreum_MAG_03_testmultiplegenomes (TheMEMOLab/SalmonMicrobialGenomeAtlas_SMGA): genome-scale metabolic model of Photobacterium phosphoreum
File Photobacterium_phosphoreum_MAG_03_testmultiplegenomes.mat in the GitHub repository TheMEMOLab/SalmonMicrobialGenomeAtlas_SMGA.

The model has 1388 reactions, 1205 metabolites and 1148 genes. Metabolites by compartment: cytosol 1081, extracellular space 124.
The model file names no subsystems; reactions are grouped by the subsystem or pathway that their identifiers have in BiGG, VMH, KEGG or MetaCyc, so a group may be only a fragment of its pathway.

Subsystems (reactions, genes):
- Reactions with no subsystem: 324, 289
- Transport: 151, 246
- Exchange/demand reaction: 120, 0
- Purine metabolism: 81, 80
- Pyrimidine metabolism: 64, 42
- Fatty acid biosynthesis: 35, 21
- Glycine, serine and threonine metabolism: 26, 40
- Arginine and proline metabolism: 24, 35
- Porphyrin and chlorophyll metabolism: 24, 22
- Alanine, aspartate and glutamate metabolism: 21, 36
- Lipopolysaccharide biosynthesis: 20, 23
- Glycolysis / Gluconeogenesis: 19, 39
- Phenylalanine, tyrosine and tryptophan biosynthesis: 19, 20
- Nicotinate and nicotinamide metabolism: 17, 26
- Cysteine and methionine metabolism: 17, 14
- Ubiquinone and other terpenoid-quinone biosynthesis: 17, 17
- Folate biosynthesis: 14, 17
- Pentose phosphate pathway: 14, 15
- Fatty acid elongation: 14, 10
- Amino sugar and nucleotide sugar metabolism: 13, 18
- Pantothenate and CoA biosynthesis: 13, 11
- Vitamin B6 metabolism: 12, 10
- Pyruvate metabolism: 12, 16
- Fatty Acid Degradation: 12, 12
- Galactose metabolism: 12, 16
- Lysine biosynthesis: 12, 10
- Histidine metabolism: 12, 10
- Citrate cycle (TCA cycle): 11, 12
- Valine, leucine and isoleucine biosynthesis: 11, 16
- Terpenoid backbone biosynthesis: 11, 10
- Glyoxylate and dicarboxylate metabolism: 10, 16
- Thiamine metabolism: 10, 9
- Riboflavin metabolism: 9, 10
- One carbon pool by folate: 9, 8
- Fructose and mannose metabolism: 8, 13
- Valine, leucine and isoleucine degradation: 8, 12
- biotin biosynthesis I: 8, 11
- Exchange and demand reactions: 7, 0
- Glutathione metabolism: 7, 13
- Methane metabolism: 7, 16
- Propanoate metabolism: 7, 14
- Biotin metabolism: 7, 9
- Peptidoglycan biosynthesis: 7, 5
- Nitrogen metabolism: 6, 9
- molybdenum cofactor biosynthesis: 6, 7
- superpathway of chorismate metabolism: 5, 5
- Glycerophospholipid metabolism: 5, 7
- Streptomycin biosynthesis: 5, 4
- Pentose and glucuronate interconversions: 4, 6
- Lysine degradation: 4, 3
- Glycerolipid metabolism: 4, 12
- Phenylalanine metabolism: 3, 15
- D-Glutamine and D-glutamate metabolism: 3, 3
- Sulfur metabolism: 3, 7
- Carbon fixation in photosynthetic organisms: 3, 5
- Taurine and hypotaurine metabolism: 2, 3
- D-Alanine metabolism: 2, 2
- Carbon fixation pathways in prokaryotes: 2, 7
- Phosphonate and phosphinate metabolism: 2, 2
- beta-Alanine metabolism: 2, 2
- Inositol phosphate metabolism: 2, 1
- Butanoate metabolism: 2, 4
- Benzoate degradation: 2, 2
- adenosylcobalamin biosynthesis II (aerobic): 2, 3
- long-chain fatty acid activation: 2, 3
- Lipoic acid metabolism: 2, 1
- glycerol-3-phosphate to cytochrome bo oxidase electron transfer: 2, 5
- Lipid A-core biosynthesis (E. coli K-12): 2, 3
- aerobic respiration I (cytochrome c): 2, 14
- thiazole biosynthesis II (aerobic bacteria): 2, 2
- bis(guanylyl molybdenum cofactor) biosynthesis: 2, 1
- (aminomethyl)phosphonate degradation: 1, 3
- Starch and sucrose metabolism: 1, 1
- iron reduction and absorption: 1, 0
- pyruvate fermentation to acetate and lactate I: 1, 4
- pyruvate fermentation to ethanol II: 1, 1
- superoxide radicals degradation: 1, 3
- pentose phosphate pathway (oxidative branch) I: 1, 1
- glycerol degradation V: 1, 1
- superpathway of (Kdo)2-lipid A biosynthesis: 1, 1
- sedoheptulose bisphosphate bypass: 1, 1
- L-lysine biosynthesis I: 1, 1
- phenylmercury acetate degradation: 1, 1
- Aminobenzoate degradation: 1, 2
- Biosynthesis of siderophore group nonribosomal peptides: 1, 2
- Selenocompound metabolism: 1, 1
- Cyanoamino acid metabolism: 1, 2
- 2-deoxy-D-glucose 6-phosphate degradation: 1, 1
- Tryptophan metabolism: 1, 0
- Tyrosine metabolism: 1, 1
- rubber biosynthesis: 1, 1
- superpathway of purine nucleotides de novo biosynthesis II: 1, 1
- formaldehyde oxidation II (glutathione-dependent): 1, 5
- ophiobolin F biosynthesis: 1, 1
- 1,3-propanediol biosynthesis (engineered): 1, 1
- glycerol degradation I: 1, 2
- S-adenosyl-L-methionine cycle I: 1, 1
- 9-decynoate biosynthesis: 1, 5
- enterobacterial common antigen biosynthesis: 1, 2
- ATP biosynthesis: 1, 18
- superpathway of histidine, purine, and pyrimidine biosynthesis: 1, 1
- sporopollenin precursors biosynthesis: 1, 1
- Biosynthesis of unsaturated fatty acids: 1, 1
- mixed acid fermentation: 1, 4
- superpathway of methylglyoxal degradation: 1, 1
- spermine and spermidine degradation I: 1, 1
- bis(tungstenpterin) cofactor biosynthesis: 1, 3
- superpathway of phospholipid biosynthesis I (bacteria): 1, 1
- heterolactic fermentation: 1, 1
- S-methyl-5'-thioadenosine degradation III: 1, 2
- base-degraded thiamine salvage: 1, 1
- thiamine diphosphate biosynthesis I (E. coli): 1, 2
- lipoate biosynthesis and incorporation III (Bacillus): 1, 1
- L-lysine degradation VII: 1, 0
- guanylyl molybdenum cofactor biosynthesis: 1, 1
- biotin biosynthesis II: 1, 1
- thiazole biosynthesis I (facultative anaerobic bacteria): 1, 1
- methylerythritol phosphate pathway I: 1, 1
- methanogenesis from H2 and CO2: 1, 2
- prenylated FMNH2 biosynthesis: 1, 1

Biomass reaction GramNegativeBiomass auto biomass: 40.1102 ATP + 35.5403 H2O + 0.00280616 Thiamine diphosphate + 0.00280616 Riboflavin + 0.00280616 Nicotinamide adenine dinucleotide + 0.00280616 Fe2+ + 0.00280616 Iron (Fe3+) + 0.00280616 Nicotinamide adenine dinucleotide phosphate + 0.219088 L-Glutamate + 0.219088 L-Glutamine + 0.00280616 Reduced glutathione + 0.00280616 Coenzyme A + 0.0908319 UTP + 0.00280616 FMN + 0.00280616 Flavin adenine dinucleotide oxidized + 0.00280616 Pyridoxal 5'-phosphate + 0.127801 L-Methionine + 0.00280616 S-Adenosyl-L-methionine + 0.179456 L-Serine + 0.427934 L-Alanine + 0.00280616 Protoheme + 0.135407 GTP + 0.200831 L-Aspartate + 0.50987 Glycine + 0.00280616 UDP-N-acetyl-D-glucosamine + 0.285438 L-Lysine + 0.200831 L-Asparagine + 0.0841036 CTP + 0.00280616 Sulfate + 0.246697 L-Arginine + 0.0472019 L-Tryptophan + 0.154519 L-Phenylalanine + 0.120677 L-Tyrosine + 0.211073 L-Threonine + 0.0761465 L-Cysteine + 0.00280616 5,6,7,8-Tetrahydrofolate + 0.00280616 10-Formyltetrahydrofolate + 0.00280616 5-Methyltetrahydrofolate + 0.00280616 Biotin + 0.375389 L-Leucine + 0.0195154 DATP + 0.00280616 Putrescine + 0.0792636 L-Histidine + 0.352233 L-Valine + 0.184355 L-Proline + 0.00280616 Adenosylcobalamin + 0.0125296 DGTP + 0.00280616 Spermidine + 0.0195154 DTTP + 0.241799 L-Isoleucine + 0.0125296 DCTP + 0.00280616 Siroheme + 0.0250106 Undecaprenyl diphosphate + 0.00280616 Manganese + 0.00280616 Zinc + 0.00280616 Potassium + 0.00280616 ACP + 0.00280616 Calcium + 0.00280616 Copper + 0.00280616 Magnesium + 0.0311453 Phosphatidylethanolamine (dioctadecanoyl, n-C18:0) + 0.0311453 Phosphatidylglycerol (dioctadecanoyl, n-C18:0) + 0.00280616 Chloride + 0.00280616 Co2+ + 0.00280616 Ubiquinone-8 + 0.00280616 Menaquinone 8 + 0.00280616 2-Demethylmenaquinone 8 + 0.0250106 Core oligosaccharide lipid A + 0.0250106 PGP + 0.0311453 Cardiolipin (tetraoctadecanoyl, n-C18:0) + proteinsynth + dnarep + rnatrans => 40 H+ + 40 ADP + 39.9972 Phosphate + Biomass: total + 0.484608 Diphosphate + 0.00280616 5,6-Dimethylbenzimidazole + 0.00280616 Cobinamide + 0.00280616 Apoprotein + 0.0250106 PGPm1